CTP biosynthesis via de novo pathway in Aliterella atlantica CENA595

Class: Pyrimidine metabolism. Proteins placed by automatic annotation (unreviewed entries).

Sub-pathway: UDP from UMP (UMPK route)
Step 1 of 1: UMP kinase (EC 2.7.4.22). Genes: pyrH (UH38_00435, A0A0D8ZX19)
  UMP + ATP = UDP + ADP [RHEA:24400]

Sub-pathway: CTP from UDP
Step 2 of 2: CTP synthase (glutamine hydrolyzing) (EC 6.3.4.2). Genes: pyrG (UH38_14560, A0A0D8ZR71)
  UTP + L-glutamine + ATP + H2O = CTP + L-glutamate + ADP + phosphate + 2 H(+) [RHEA:26426]
  L-glutamine + H2O = L-glutamate + NH4(+) [RHEA:15889]
  UTP + NH4(+) + ATP = CTP + ADP + phosphate + 2 H(+) [RHEA:16597]
